# Chromatin organisation > DNA methylation > RNA-independent DNA methylation

Organism: Oryza sativa Kitaake
Source: MapMan bin assignment (PLAZA 5.0)

Chromatin organisation > DNA methylation > RNA-independent DNA methylation > chromatin remodeling factor (DDM1) (2):
OsKitaake03g319200 OsKitaake09g116200

Chromatin organisation > DNA methylation > RNA-independent DNA methylation > DNA methyltransferase (MET) (2):
OsKitaake07g054000, OsKitaake03g375700

Chromatin organisation > DNA methylation > RNA-independent DNA methylation > regulatory cofactor (ORTH/VIM) (2):
- OsKitaake04g065300
- OsKitaake05g001700

Chromatin organisation > DNA methylation > RNA-independent DNA methylation > DNA chromomethylase (CMT) (3):
- OsKitaake03g097000
- OsKitaake05g078900
- OsKitaake10g002700

Chromatin organisation > DNA methylation > RNA-independent DNA methylation > ASI1-AIPP1-EDM2 chromatin silencing regulator complex (8):
OsKitaake07g092700, OsKitaake01g239200, OsKitaake08g202800, OsKitaake02g281600, OsKitaake09g006056, OsKitaake08g119000, OsKitaake04g319400, OsKitaake01g183700

Chromatin organisation > DNA methylation > RNA-independent DNA methylation > BRAT1-BRP1 anti-silencing regulator complex (2):
- OsKitaake01g273500
- OsKitaake09g164200

Identifier: 12.5.2
Parent bin: Chromatin organisation > DNA methylation
Child terms with annotated genes: Chromatin organisation > DNA methylation > RNA-independent DNA methylation > chromatin remodeling factor (DDM1) (2); Chromatin organisation > DNA methylation > RNA-independent DNA methylation > DNA methyltransferase (MET) (2); Chromatin organisation > DNA methylation > RNA-independent DNA methylation > regulatory cofactor (ORTH/VIM) (2); Chromatin organisation > DNA methylation > RNA-independent DNA methylation > DNA chromomethylase (CMT) (3); Chromatin organisation > DNA methylation > RNA-independent DNA methylation > ASI1-AIPP1-EDM2 chromatin silencing regulator complex (8); Chromatin organisation > DNA methylation > RNA-independent DNA methylation > BRAT1-BRP1 anti-silencing regulator complex (2)
